DTTP biosynthesis in Rhodoplanes roseus

Class: Pyrimidine metabolism. Proteins placed by automatic annotation (unreviewed entries).

Member: thymidylate synthase (EC 2.1.1.45). Genes: thyA (CH341_30550, A0A327KLB9)
  dUMP + (6R)-5,10-methylene-5,6,7,8-tetrahydrofolate = 7,8-dihydrofolate + dTMP [RHEA:12104]
